L-valine biosynthesis in Massilia cellulosiltytica

Class: Amino-acid biosynthesis. Proteins placed by automatic annotation (unreviewed entries).

Sub-pathway: L-valine from pyruvate
Step 1 of 4: acetolactate synthase (EC 2.2.1.6). Genes: ilvB (GPY61_04815, A0A7X3FWS3), ilvN (GPY61_22310, A0A7X3G2S1), GPY61_22305 (A0A7X3G3A9)
  2 pyruvate + H(+) = (2S)-2-acetolactate + CO2 [RHEA:25249]
Step 2 of 4: ketol-acid reductoisomerase (NADP(+)) (EC 1.1.1.86); ketol-acid reductoisomerase [NAD(P)(+)] (EC 1.1.1.383). Genes: ilvC (GPY61_22315, A0A7X3G4R2)
  (2R)-2,3-dihydroxy-3-methylbutanoate + NADP(+) = (2S)-2-acetolactate + NADPH + H(+) [RHEA:22068]
  (2R,3R)-2,3-dihydroxy-3-methylpentanoate + NADP(+) = (S)-2-ethyl-2-hydroxy-3-oxobutanoate + NADPH + H(+) [RHEA:13493]
Step 3 of 4: dihydroxy-acid dehydratase (EC 4.2.1.9). Genes: ilvD (GPY61_13155, A0A7X3FZG0)
  (2R)-2,3-dihydroxy-3-methylbutanoate = 3-methyl-2-oxobutanoate + H2O [RHEA:24809]
  (2R,3R)-2,3-dihydroxy-3-methylpentanoate = (S)-3-methyl-2-oxopentanoate + H2O [RHEA:27694]
Step 3 of 4: dihydroxy-acid dehydratase (EC 4.2.1.9). Genes: ilvD (GPY61_13800, A0A7X3G0X5)
  (2R,3R)-2,3-dihydroxy-3-methylpentanoate = (S)-3-methyl-2-oxopentanoate + H2O [RHEA:27694]
  (2R)-2,3-dihydroxy-3-methylbutanoate = 3-methyl-2-oxobutanoate + H2O [RHEA:24809]
